Organism: Trachipleistophora hominis. Proteins placed by automatic annotation (unreviewed entries).

Sub-pathway: phosphatidylglycerol from CDP-diacylglycerol
Step 1 of 2: CDP-diacylglycerol--glycerol-3-phosphate 1-phosphatidyltransferase (EC 2.7.8.5). Genes: THOM_1829 (L7JW06), THOM_1830 (L7JWW2)
  a CDP-1,2-diacyl-sn-glycerol + sn-glycerol 3-phosphate = a 1,2-diacyl-sn-glycero-3-phospho-(1'-sn-glycero-3'-phosphate) + CMP + H(+) [RHEA:12593]

Pathway: phosphatidylglycerol biosynthesis (phospholipid metabolism) in Trachipleistophora hominis.
